Acetyl-CoA biosynthesis in Arenibacter troitsensis

Class: Metabolic intermediate biosynthesis. Proteins placed by automatic annotation (unreviewed entries).

Sub-pathway: acetyl-CoA from acetate
Step 1 of 2: acetate kinase (EC 2.7.2.1). Genes: ackA (SAMN03080602_01071, A0A1X7ITK1)
  acetate + ATP = acetyl phosphate + ADP [RHEA:11352]
Step 2 of 2: phosphate acetyltransferase (EC 2.3.1.8). Genes: SAMN03080602_01070 (A0A1X7IV72)
  acetyl-CoA + phosphate = acetyl phosphate + CoA [RHEA:19521]
